Organism: Oryza sativa Japonica Group
Source: MapMan bin assignment (MapMan store resource 541)

Genes assigned to this bin (1):
- LOC4326864 (protein VACUOLELESS1)

MapMan bin: Vesicle trafficking > multi-pathway trafficking regulation > vesicle tethering > HOPS/CORVET tethering complexes > component VPS16/VCL1
Identifier: 22.5.2.9.2
Parent bin: Vesicle trafficking > multi-pathway trafficking regulation > vesicle tethering > HOPS/CORVET tethering complexes
